Lipid metabolism > sphingolipid biosynthesis > glycosylinositol phosphorylceramide (GIPC) biosynthesis > inositol phosphorylceramide glucuronosyltransferase (IPUT1)
Allium sativum, MapMan bin assignment (PLAZA 5.0)

Identifier: 5.4.14.2
Parent bin: Lipid metabolism > sphingolipid biosynthesis > glycosylinositol phosphorylceramide (GIPC) biosynthesis

Genes assigned to this bin (2):
- Asa0G03418
- Asa7G03859
